Pathway: Phenylalanine metabolism - Paracoccus aminophilus
KEGG pathway pami00360
Organism: Paracoccus aminophilus (Prokaryotes > Bacteria > Alphaproteobacteria > Paracoccus)
Derived from the reference map by orthology, which does not show that the pathway is active here.
Class: Metabolism > Amino acid metabolism

## Phenylacetate degradation, phenylaxetate => acetyl-CoA/succinyl-CoA (module M00878, partly present)
(1) Phenylacetic acid => Phenylacetyl-CoA. ATP + Phenylacetic acid + CoA <=> AMP + Diphosphate + Phenylacetyl-CoA (R02539, EC 6.2.1.30). Catalysed by phenylacetate-CoA ligase: JCM7686_1144.
(2) Phenylacetyl-CoA => 2-(1,2-Epoxy-1,2-dihydrophenyl)acetyl-CoA. Phenylacetyl-CoA + Oxygen + NADPH + H+ <=> 2-(1,2-Epoxy-1,2-dihydrophenyl)acetyl-CoA + H2O + NADP+ (R09838, EC 1.14.13.149). Catalysed by ring-1,2-phenylacetyl-CoA epoxidase subunit PaaA: JCM7686_1153, JCM7686_1148; ring-1,2-phenylacetyl-CoA epoxidase subunit PaaB: JCM7686_1152; ring-1,2-phenylacetyl-CoA epoxidase subunit PaaC: JCM7686_1151; ring-1,2-phenylacetyl-CoA epoxidase subunit PaaD: JCM7686_1150; ring-1,2-phenylacetyl-CoA epoxidase subunit PaaE: JCM7686_1149.
(3) 2-(1,2-Epoxy-1,2-dihydrophenyl)acetyl-CoA <=> 2-Oxepin-2(3H)-ylideneacetyl-CoA (R09837, EC 5.3.3.18). Catalysed by 2-(1,2-epoxy-1,2-dihydrophenyl)acetyl-CoA isomerase: JCM7686_2729, JCM7686_1142, JCM7686_2103.
(4) 2-Oxepin-2(3H)-ylideneacetyl-CoA => 3-Oxo-5,6-dehydrosuberyl-CoA semialdehyde. 2-Oxepin-2(3H)-ylideneacetyl-CoA + H2O <=> 3-Oxo-5,6-dehydrosuberyl-CoA semialdehyde (R09836, EC 3.3.2.12). Catalysed by oxepin-CoA hydrolase / 3-oxo-5,6-dehydrosuberyl-CoA semialdehyde dehydrogenase: JCM7686_1147.
(5) 3-Oxo-5,6-dehydrosuberyl-CoA semialdehyde => 3-Oxo-5,6-dehydrosuberyl-CoA. 3-Oxo-5,6-dehydrosuberyl-CoA semialdehyde + NADP+ + H2O <=> 3-Oxo-5,6-dehydrosuberyl-CoA + NADPH + H+ (R09820, EC 1.2.1.91). Catalysed by oxepin-CoA hydrolase / 3-oxo-5,6-dehydrosuberyl-CoA semialdehyde dehydrogenase: JCM7686_1147.
(6) 3-Oxo-5,6-dehydrosuberyl-CoA => 5-Carboxy-2-pentenoyl-CoA. 3-Oxo-5,6-dehydrosuberyl-CoA + CoA <=> 5-Carboxy-2-pentenoyl-CoA + Acetyl-CoA (R09839, EC 2.3.1.223). Catalysed by 2-(1,2-epoxy-1,2-dihydrophenyl)acetyl-CoA isomerase: JCM7686_2729, JCM7686_1142, JCM7686_2103.
(7) 5-Carboxy-2-pentenoyl-CoA => (3S)-3-Hydroxyadipyl-CoA. Reaction R06942. No gene is listed for this step.
(8) (3S)-3-Hydroxyadipyl-CoA => 3-Oxoadipyl-CoA. (3S)-3-Hydroxyadipyl-CoA + NAD+ <=> 3-Oxoadipyl-CoA + NADH + H+ (R06941, EC 1.1.1.157). Catalysed by 3-hydroxybutyryl-CoA dehydrogenase: JCM7686_0361.
(9) 3-Oxoadipyl-CoA => Succinyl-CoA. Reaction R00829. No gene is listed for this step.

## Further reactions
  trans-Cinnamate => cis-3-(3-Carboxyethenyl)-3,5-cyclohexadiene-1,2-diol. trans-Cinnamate + Oxygen + NADH + H+ <=> cis-3-(3-Carboxyethenyl)-3,5-cyclohexadiene-1,2-diol + NAD+ (R06783, EC 1.14.12.19). Catalysed by 3-phenylpropionate/trans-cinnamate dioxygenase ferredoxin reductase component: JCM7686_0501.
  2-Hydroxy-2,4-pentadienoate => 4-Hydroxy-2-oxopentanoate. 2-Hydroxy-2,4-pentadienoate + H2O <=> 4-Hydroxy-2-oxopentanoate (R02601, EC 4.2.1.80). Catalysed by 2-keto-4-pentenoate hydratase: JCM7686_pAMI4p288.
  Phenylpropanoate => cis-3-(Carboxy-ethyl)-3,5-cyclo-hexadiene-1,2-diol. Phenylpropanoate + Oxygen + NADH + H+ <=> cis-3-(Carboxy-ethyl)-3,5-cyclo-hexadiene-1,2-diol + NAD+ (R06782, EC 1.14.12.19). Catalysed by 3-phenylpropionate/trans-cinnamate dioxygenase ferredoxin reductase component: JCM7686_0501.
  Phenylacetyl-CoA => Phenylacetic acid. Phenylacetyl-CoA + H2O <=> Phenylacetic acid + CoA (R09840, EC 3.1.2.-). Catalysed by acyl-CoA thioesterase: JCM7686_1143.
  Phenylpyruvate <=> L-Phenylalanine. L-Phenylalanine + 2-Oxoglutarate <=> Phenylpyruvate + L-Glutamate (R00694, EC 2.6.1.1, 2.6.1.9). Catalysed by aspartate aminotransferase: JCM7686_2882, JCM7686_pAMI1p067, JCM7686_pAMI1p068; aspartate aminotransferase: JCM7686_0435; histidinol-phosphate aminotransferase: JCM7686_0961, JCM7686_0461.
  D-Phenylalanine => Phenylpyruvate. D-Phenylalanine + H2O + Quinone <=> Phenylpyruvate + Ammonia + Hydroquinone (R01374, EC 1.4.5.1). Catalysed by D-amino-acid dehydrogenase: JCM7686_3162.
  D-Phenylalanine <=> Phenylpyruvate. D-Phenylalanine + 2-Oxoglutarate <=> Phenylpyruvate + D-Glutamate (R01582, EC 2.6.1.21). Catalysed by D-alanine transaminase: JCM7686_1436, JCM7686_3170, JCM7686_pAMI5p211.
  2-Phenylacetamide => Phenylacetic acid. 2-Phenylacetamide + H2O <=> Phenylacetic acid + Ammonia (R02540, EC 3.5.1.4). Catalysed by amidase: JCM7686_1418, JCM7686_pAMI4p036.
  L-Phenylalanine => 2-Phenylacetamide. L-Phenylalanine + Oxygen <=> 2-Phenylacetamide + CO2 (R00698, EC 1.11.1.21). Catalysed by catalase-peroxidase: JCM7686_2858, JCM7686_pAMI4p199.
  Phenethylamine <=> Phenylacetaldehyde. Phenethylamine + Oxygen + H2O <=> Phenylacetaldehyde + Ammonia + Hydrogen peroxide (R02613, EC 1.4.3.4). Catalysed by monoamine oxidase: JCM7686_0151.
